Pathway: Glutathione metabolism - Oligella ureolytica
KEGG pathway oue00480
Organism: Oligella ureolytica (Prokaryotes > Bacteria > Betaproteobacteria > Oligella)
Projected from a reference pathway through KEGG orthologs, so not all of it need apply to this organism.
Class: Metabolism > Metabolism of other amino acids

[Glutathione biosynthesis, glutamate => glutathione (module M00118, complete in this genome)]
Step 1: L-Glutamate => gamma-L-Glutamyl-L-cysteine. ATP + L-Glutamate + L-Cysteine <=> ADP + Orthophosphate + gamma-L-Glutamyl-L-cysteine (R00894, EC 6.3.2.2). Catalysed by glutamate---cysteine ligase: I6G29_09020.
Step 2: gamma-L-Glutamyl-L-cysteine => Glutathione. ATP + gamma-L-Glutamyl-L-cysteine + Glycine <=> ADP + Orthophosphate + Glutathione (R00497, EC 6.3.2.3). Catalysed by glutathione synthase: gshB (I6G29_01035).

[Further reactions]
  5-Oxoproline => L-Glutamate. ATP + 5-Oxoproline + 2 H2O <=> ADP + Orthophosphate + L-Glutamate (R00251, EC 3.5.2.9). Catalysed by 5-oxoprolinase (ATP-hydrolysing): I6G29_08505.
  NADPH + Glutathione disulfide => NADP+ + Glutathione. 2 Glutathione + NADP+ <=> Glutathione disulfide + NADPH + H+ (R00115, EC 1.8.1.7). Catalysed by glutathione reductase (NADPH): gorA (I6G29_04625).
  Glutathione => Cys-Gly + L-Glutamate. Glutathione + H2O <=> Cys-Gly + L-Glutamate (R00494, EC 3.4.19.13). Catalysed by gamma-glutamyltranspeptidase / glutathione hydrolase: ggt (I6G29_07290).
  Cys-Gly => Glycine + L-Cysteine. Cys-Gly + H2O <=> L-Cysteine + Glycine (R00899, EC 3.4.11.1, 3.4.11.2). Catalysed by leucyl aminopeptidase: I6G29_10940; aminopeptidase N: pepN (I6G29_03295).
  Glutathione + L-Amino acid => (5-L-Glutamyl)-L-amino acid + Cys-Gly. Glutathione + L-Amino acid <=> Cys-Gly + (5-L-Glutamyl)-L-amino acid (R01262, EC 2.3.2.2). Catalysed by gamma-glutamyltranspeptidase / glutathione hydrolase: ggt.
  RX + Glutathione => R-S-Glutathione. RX + Glutathione <=> Halide + R-S-Glutathione (R03522, EC 2.5.1.18). Catalysed by glutathione S-transferase: I6G29_00770, I6G29_09505, I6G29_09965.
  R-S-Glutathione => R-S-Cysteinylglycine + L-Glutamate. R-S-Glutathione + H2O <=> R-S-Cysteinylglycine + L-Glutamate (R03916, EC 2.3.2.2). Catalysed by gamma-glutamyltranspeptidase / glutathione hydrolase: ggt.
  R-S-Cysteinylglycine => S-Substituted L-cysteine + Glycine. R-S-Cysteinylglycine + H2O <=> S-Substituted L-cysteine + Glycine (R04951, EC 3.4.11.1, 3.4.11.2). Catalysed by leucyl aminopeptidase: I6G29_10940; aminopeptidase N: pepN.
  Glutathione <=> Cys-Gly + 5-Oxoproline (R11861, EC 4.3.2.7). Catalysed by glutathione-specific gamma-glutamylcyclotransferase: I6G29_03700, I6G29_09940.
  NADP+ => NADPH. Isocitrate + NADP+ <=> 2-Oxoglutarate + CO2 + NADPH + H+ (R00267, EC 1.1.1.42). Catalysed by isocitrate dehydrogenase: icd (I6G29_10660).

[Modules complete in this genome]
  Glutathione biosynthesis, glutamate => glutathione (M00118)
